DUMP biosynthesis in Hyphomonas polymorpha PS728

Class: Pyrimidine metabolism. Proteins placed by automatic annotation (unreviewed entries).

Sub-pathway: dUMP from dCTP (dUTP route)
Step 2 of 2: dUTP diphosphatase (EC 3.6.1.23). Genes: dut (HPO_15046, A0A062VDK3)
  dUTP + H2O = dUMP + diphosphate + H(+) [RHEA:10248]
